Oxidoreductases: acting on the CH-NH group of donors (EC 1.5) in the metabolic network rhea_DROME of Drosophila melanogaster (Fruit fly)

- proline dehydrogenase: L-proline + a quinone <=> (S)-1-pyrroline-5-carboxylate + a quinol [generic compartment 1]. Genes: slgA. EC 1.5.5.2
- methylenetetrahydrofolate dehydrogenase (NADP(+)): (6R)-5,10-methylene-5,6,7,8-tetrahydrofolate + NADP(+) <=> (6R)-5,10-methenyltetrahydrofolate + NADPH [generic compartment 1]. Genes: pug. EC 1.5.1.5
- methylenetetrahydrofolate dehydrogenase (NAD(+)): NADH + (6R)-5,10-methenyltetrahydrofolate <=> (6R)-5,10-methylene-5,6,7,8-tetrahydrofolate + NAD(+) [generic compartment 1]. Genes: Nmdmc. EC 1.5.1.15
- dihydrofolate reductase: (6S)-5,6,7,8-tetrahydrofolate + NADP(+) <=> NADPH + H(+) + 7,8-dihydrofolate [generic compartment 1]. Genes: Dhfr. EC 1.5.1.3
- pyrimidodiazepine synthase: 2-amino-6-acetyl-3,7,8,9-tetrahydro-3H-pyrimido[4,5-b][1,4]diazepin-4-one + glutathione disulfide + H2O <=> 2 glutathione + 6-pyruvoyl-5,6,7,8-tetrahydropterin [generic compartment 1]. Genes: se. EC 1.5.4.1
